Malonyl-CoA biosynthesis in Nothoprocta perdicaria

Class: Lipid metabolism. Proteins placed by automatic annotation (unreviewed entries).

Other members. Genes: ACACA (A0A8C6ZJ17)
